MapMan bin: Lipid metabolism > fatty acid biosynthesis > endoplasmic reticulum-localized fatty acid elongase (FAE) system > fatty acid elongation complex > 3-ketoacyl-CoA reductase (KCR)
Species: Schrenkiella parvula
Database: MapMan bin assignment (PLAZA 5.0)
Identifier: 5.1.6.1.1
Parent bin: Lipid metabolism > fatty acid biosynthesis > endoplasmic reticulum-localized fatty acid elongase (FAE) system > fatty acid elongation complex

Genes assigned to this bin (2):
- Sp1g23330
- Sp5g22740
